EMBL GEMs Bifidobacterium crudilactis LMG 23609: Pentose phosphate pathway
Organism: Bifidobacterium crudilactis LMG 23609
8 reactions and 8 genes.
The model file names no subsystems; reactions are grouped by the subsystem or pathway that their identifiers have in BiGG, VMH, KEGG or MetaCyc, so a group may be only a fragment of its pathway.

- D-Glucose 6-phosphate + NADP+ <-> 6-phospho-D-glucono-1,5-lactone + H+ + NADPH in the cytosol. Glucose 6-phosphate dehydrogenase (EC 1.1.1.49), encoded by WP_051867420.1.
- 6-phospho-D-glucono-1,5-lactone + H2O -> 6-Phospho-D-gluconate + H+ in the cytosol. 6-phosphogluconolactonase (EC 3.1.1.31), encoded by WP_034253350.1.
- 6-Phospho-D-gluconate + NADP+ -> CO2 + NADPH + D-Ribulose 5-phosphate in the cytosol. Phosphogluconate dehydrogenase (EC 1.1.1.44), encoded by WP_034251725.1 or WP_034253351.1.
- D-Ribulose 5-phosphate <-> D-Xylulose 5-phosphate in the cytosol. Ribulose 5-phosphate 3-epimerase (EC 5.1.3.1), encoded by WP_034252356.1.
- Alpha-D-Ribose 5-phosphate + D-Xylulose 5-phosphate <-> Glyceraldehyde 3-phosphate + Sedoheptulose 7-phosphate in the cytosol. Transketolase (EC 2.2.1.1), encoded by tkt [WP_034252436_1].
- Glyceraldehyde 3-phosphate + Sedoheptulose 7-phosphate <-> D-Erythrose 4-phosphate + D-Fructose 6-phosphate in the cytosol. Transaldolase (EC 2.2.1.2), encoded by tal [WP_034252437_1].
- D-Erythrose 4-phosphate + D-Xylulose 5-phosphate <-> D-Fructose 6-phosphate + Glyceraldehyde 3-phosphate in the cytosol. Transketolase (EC 2.2.1.1), encoded by tkt [WP_034252436_1].
- Alpha-D-Ribose 5-phosphate <-> D-Ribulose 5-phosphate in the cytosol. Ribose-5-phosphate isomerase (EC 5.3.1.6), encoded by WP_034251630.1.